L-histidine biosynthesis in Corynebacterium mustelae

Class: Amino-acid biosynthesis. Proteins placed by automatic annotation (unreviewed entries).

Sub-pathway: L-histidine from 5-phospho-alpha-D-ribose 1-diphosphate
Step 1 of 9: ATP phosphoribosyltransferase (EC 2.4.2.17). Genes: hisG (CMUST_08065, A0A0G3H287)
  1-(5-phospho-beta-D-ribosyl)-ATP + diphosphate = 5-phospho-alpha-D-ribose 1-diphosphate + ATP [RHEA:18473]
Step 2 of 9: phosphoribosyl-ATP diphosphatase (EC 3.6.1.31). Genes: hisE (CMUST_08070, A0A0G3GXP9)
  1-(5-phospho-beta-D-ribosyl)-ATP + H2O = 1-(5-phospho-beta-D-ribosyl)-5'-AMP + diphosphate + H(+) [RHEA:22828]
Step 3 of 9: phosphoribosyl-AMP cyclohydrolase (EC 3.5.4.19); phosphoribosyl-ATP diphosphatase (EC 3.6.1.31). Genes: hisI (CMUST_10340, A0A0G3GYZ3)
  1-(5-phospho-beta-D-ribosyl)-5'-AMP + H2O = 1-(5-phospho-beta-D-ribosyl)-5-[(5-phospho-beta-D-ribosylamino)methylideneamino]imidazole-4-carboxamide [RHEA:20049]
  1-(5-phospho-beta-D-ribosyl)-ATP + H2O = 1-(5-phospho-beta-D-ribosyl)-5'-AMP + diphosphate + H(+) [RHEA:22828]
Step 4 of 9: 1-(5-phosphoribosyl)-5-[(5-phosphoribosylamino)methylideneamino]imidazole-4-carboxamide isomerase (EC 5.3.1.16). Genes: hisA (CMUST_10355, A0A0G3H5G7)
  1-(5-phospho-beta-D-ribosyl)-5-[(5-phospho-beta-D-ribosylamino)methylideneamino]imidazole-4-carboxamide = 5-[(5-phospho-1-deoxy-D-ribulos-1-ylimino)methylamino]-1-(5-phospho-beta-D-ribosyl)imidazole-4-carboxamide [RHEA:15469]
Step 5 of 9: imidazole glycerol-phosphate synthase (EC 4.3.2.10). Genes: hisF (CMUST_10345, A0A0G3H0U8)
  5-[(5-phospho-1-deoxy-D-ribulos-1-ylimino)methylamino]-1-(5-phospho-beta-D-ribosyl)imidazole-4-carboxamide + L-glutamine = D-erythro-1-(imidazol-4-yl)glycerol 3-phosphate + 5-amino-1-(5-phospho-beta-D-ribosyl)imidazole-4-carboxamide + L-glutamate + H(+) [RHEA:24793]
Step 5 of 9: imidazole glycerol-phosphate synthase (EC 4.3.2.10); glutaminase (EC 3.5.1.2). Genes: hisH (CMUST_10360, A0A0G3H3I0)
  5-[(5-phospho-1-deoxy-D-ribulos-1-ylimino)methylamino]-1-(5-phospho-beta-D-ribosyl)imidazole-4-carboxamide + L-glutamine = D-erythro-1-(imidazol-4-yl)glycerol 3-phosphate + 5-amino-1-(5-phospho-beta-D-ribosyl)imidazole-4-carboxamide + L-glutamate + H(+) [RHEA:24793]
  L-glutamine + H2O = L-glutamate + NH4(+) [RHEA:15889]
Step 6 of 9: imidazoleglycerol-phosphate dehydratase (EC 4.2.1.19). Genes: hisB (CMUST_10395, A0A0G3H0V8)
  D-erythro-1-(imidazol-4-yl)glycerol 3-phosphate = 3-(imidazol-4-yl)-2-oxopropyl phosphate + H2O [RHEA:11040]
Step 7 of 9: histidinol-phosphate transaminase (EC 2.6.1.9). Genes: hisC (CMUST_10400, A0A0G3GZ12)
  L-histidinol phosphate + 2-oxoglutarate = 3-(imidazol-4-yl)-2-oxopropyl phosphate + L-glutamate [RHEA:23744]
Step 8 of 9: histidinol-phosphatase (EC 3.1.3.15). Genes: hisN (CMUST_04250, A0A0G3H059)
  L-histidinol phosphate + H2O = L-histidinol + phosphate [RHEA:14465]
Step 9 of 9: histidinol dehydrogenase (EC 1.1.1.23). Genes: hisD (CMUST_10405, A0A0G3H5H3)
  L-histidinol + 2 NAD(+) + H2O = L-histidine + 2 NADH + 3 H(+) [RHEA:20641]
